A KEGG organism pathway
Organism: Yersinia frederiksenii (Prokaryotes > Bacteria > Enterobacteria > Yersinia)
Derived from the reference map by orthology, which does not show that the pathway is active here.

## Reactions
* 3-Oxo-OPC8-CoA => OPC6-CoA. OPC6-CoA + Acetyl-CoA <=> CoA + 3-Oxo-OPC8-CoA (R07891, EC 2.3.1.16). Catalysed by acetyl-CoA acyltransferase: fadI (AW19_1927), fadA (AW19_2937).
* 3-Oxo-OPC6-CoA => OPC4-CoA. OPC4-CoA + Acetyl-CoA <=> CoA + 3-Oxo-OPC6-CoA (R07895, EC 2.3.1.16). Catalysed by acetyl-CoA acyltransferase: fadI, fadA.
* 3-Oxo-OPC4-CoA => (+)-7-Isojasmonic acid CoA. (+)-7-Isojasmonic acid CoA + Acetyl-CoA <=> CoA + 3-Oxo-OPC4-CoA (R07899, EC 2.3.1.16). Catalysed by acetyl-CoA acyltransferase: fadI, fadA.
* Phosphatidylcholine => (9Z,12Z,15Z)-Octadecatrienoic acid. Phosphatidylcholine + H2O <=> 1-Acyl-sn-glycero-3-phosphocholine + (9Z,12Z,15Z)-Octadecatrienoic acid (R07859, EC 3.1.1.4). Catalysed by phospholipase A1/A2: pldA (AW19_3000).
* Phosphatidylcholine => (9Z,12Z,15Z)-Octadecatrienoic acid. Phosphatidylcholine + H2O <=> 2-Acyl-sn-glycero-3-phosphocholine + (9Z,12Z,15Z)-Octadecatrienoic acid (R07860, EC 3.1.1.32). Catalysed by phospholipase A1/A2: pldA.

Name of this pathway: alpha-Linolenic acid metabolism - Yersinia frederiksenii
KEGG pathway yfr00592
Class: Metabolism > Lipid metabolism
